Organism: Hermanssonia centrifuga. Proteins placed by automatic annotation (unreviewed entries).

Sub-pathway: phosphatidylethanolamine from CDP-diacylglycerol
Step 2 of 2: phosphatidylserine decarboxylase (EC 4.1.1.65). Genes: PSD2 (PHLCEN_2v10439, A0A2R6NMW0), PSD1 (PHLCEN_2v5959, A0A2R6P0Z0), PSD1 (EW026_g6693, A0A4S4KAE3)
  a 1,2-diacyl-sn-glycero-3-phospho-L-serine + H(+) = a 1,2-diacyl-sn-glycero-3-phosphoethanolamine + CO2 [RHEA:20828]

Not placed at a step:
Other members. Genes: PHLCEN_2v11377 (A0A2R6NK61), EW026_g6899 (A0A4S4K9K4)

Pathway: phosphatidylethanolamine biosynthesis (phospholipid metabolism) in Hermanssonia centrifuga.
